Organism: Phalaenopsis equestris
Source: PlantRegMap (part 1 of 2)

Genes with the motif in their promoter (2501):
PEQU_31344, PEQU_16292, PEQU_16321, PEQU_10632, PEQU_11302, PEQU_23369, PEQU_05275, PEQU_16228, PEQU_13065, PEQU_23158, PEQU_41449, PEQU_02560, PEQU_27136, PEQU_09171, PEQU_09564, PEQU_19495, PEQU_08848, PEQU_08689, PEQU_41067, PEQU_24875, PEQU_00166, PEQU_08532, PEQU_41919, PEQU_31990, PEQU_24263,
PEQU_28345, PEQU_40453, PEQU_00915, PEQU_23276, PEQU_03358, PEQU_09020, PEQU_05211, PEQU_01909, PEQU_33835, PEQU_18558, PEQU_38105, PEQU_05249, PEQU_41567, PEQU_12268, PEQU_05415, PEQU_11045, PEQU_25157, PEQU_14479, PEQU_31864, PEQU_36678, PEQU_02869, PEQU_28730, PEQU_02290, PEQU_20057, PEQU_26755,
PEQU_31464, PEQU_18289, PEQU_31854, PEQU_17619, PEQU_34108, PEQU_16974, PEQU_15948, PEQU_36388, PEQU_07555, PEQU_02074, PEQU_01838, PEQU_19975, PEQU_00233, PEQU_21472, PEQU_06868, PEQU_39610, PEQU_02428, PEQU_00929, PEQU_23654, PEQU_17039, PEQU_16492, PEQU_22887, PEQU_26652, PEQU_21399, PEQU_26115,
PEQU_33293, PEQU_13748, PEQU_41740, PEQU_38759, PEQU_25913, PEQU_35082, PEQU_11786, PEQU_21420, PEQU_06454, PEQU_07086, PEQU_28407, PEQU_07600, PEQU_06602, PEQU_18000, PEQU_38285, PEQU_12573, PEQU_06812, PEQU_00684, PEQU_05637, PEQU_36020, PEQU_13626, PEQU_14723, PEQU_40312, PEQU_41929, PEQU_38405,
PEQU_32641, PEQU_39132, PEQU_05628, PEQU_08509, PEQU_25880, PEQU_15083, PEQU_24669, PEQU_02315, PEQU_39512, PEQU_21024, PEQU_42265, PEQU_08503, PEQU_10907, PEQU_18108, PEQU_11702, PEQU_11303, PEQU_02985, PEQU_10336, PEQU_16583, PEQU_19049, PEQU_11222, PEQU_15954, PEQU_02964, PEQU_31768, PEQU_15838,
PEQU_14974, PEQU_04782, PEQU_29025, PEQU_02842, PEQU_36656, PEQU_22689, PEQU_07440, PEQU_39995, PEQU_33674, PEQU_36630, PEQU_18060, PEQU_20845, PEQU_31200, PEQU_41671, PEQU_19169, PEQU_33383, PEQU_29741, PEQU_13869, PEQU_03665, PEQU_35670, PEQU_11036, PEQU_13734, PEQU_21860, PEQU_25914, PEQU_19776,
PEQU_08445, PEQU_00244, PEQU_09332, PEQU_19270, PEQU_07889, PEQU_06313, PEQU_26180, PEQU_15247, PEQU_07968, PEQU_04339, PEQU_37655, PEQU_05520, PEQU_39816, PEQU_07352, PEQU_07414, PEQU_08032, PEQU_13592, PEQU_12527, PEQU_35491, PEQU_29742, PEQU_41662, PEQU_11727, PEQU_26772, PEQU_23937, PEQU_18239,
PEQU_18099, PEQU_15875, PEQU_16626, PEQU_17427, PEQU_09689, PEQU_13175, PEQU_13019, PEQU_01017, PEQU_39344, PEQU_38273, PEQU_16994, PEQU_31776, PEQU_23694, PEQU_09006, PEQU_19501, PEQU_15219, PEQU_08578, PEQU_02267, PEQU_09362, PEQU_05335, PEQU_09642, PEQU_41989, PEQU_07824, PEQU_20790, PEQU_26142,
PEQU_16222, PEQU_17479, PEQU_14832, PEQU_21655, PEQU_05622, PEQU_00032, PEQU_14462, PEQU_18884, PEQU_00221, PEQU_05074, PEQU_41468, PEQU_12736, PEQU_32586, PEQU_24321, PEQU_07207, PEQU_07109, PEQU_15015, PEQU_11137, PEQU_11550, PEQU_17972, PEQU_28834, PEQU_18724, PEQU_36292, PEQU_03659, PEQU_19279,
PEQU_06719, PEQU_08564, PEQU_35931, PEQU_18507, PEQU_25911, PEQU_26658, PEQU_00822, PEQU_13091, PEQU_36912, PEQU_21236, PEQU_17115, PEQU_22702, PEQU_14384, PEQU_04763, PEQU_13421, PEQU_22349, PEQU_32993, PEQU_07791, PEQU_16804, PEQU_24099, PEQU_11510, PEQU_24489, PEQU_04804, PEQU_03074, PEQU_01908,
PEQU_00446, PEQU_23696, PEQU_13577, PEQU_30156, PEQU_31499, PEQU_32744, PEQU_07367, PEQU_32357, PEQU_31285, PEQU_34166, PEQU_01462, PEQU_12768, PEQU_03114, PEQU_42049, PEQU_26878, PEQU_40691, PEQU_03982, PEQU_15112, PEQU_38438, PEQU_26423, PEQU_08534, PEQU_26143, PEQU_41991, PEQU_09440, PEQU_41202,
PEQU_24152, PEQU_10237, PEQU_01423, PEQU_14072, PEQU_03999, PEQU_23181, PEQU_10737, PEQU_07258, PEQU_16337, PEQU_26066, PEQU_04809, PEQU_32889, PEQU_26813, PEQU_06941, PEQU_14351, PEQU_12602, PEQU_13580, PEQU_36657, PEQU_10153, PEQU_33294, PEQU_11165, PEQU_41829, PEQU_03796, PEQU_39123, PEQU_11278,
PEQU_03312, PEQU_27110, PEQU_12470, PEQU_23789, PEQU_16173, PEQU_08354, PEQU_30094, PEQU_16817, PEQU_25052, PEQU_13566, PEQU_14865, PEQU_00965, PEQU_11709, PEQU_24096, PEQU_27966, PEQU_25688, PEQU_05794, PEQU_03882, PEQU_41752, PEQU_11089, PEQU_12537, PEQU_29658, PEQU_01298, PEQU_39180, PEQU_19446,
PEQU_03249, PEQU_27638, PEQU_15476, PEQU_12022, PEQU_13087, PEQU_26844, PEQU_21580, PEQU_10544, PEQU_25024, PEQU_37353, PEQU_06817, PEQU_38152, PEQU_25939, PEQU_16115, PEQU_28702, PEQU_20989, PEQU_03018, PEQU_39793, PEQU_33098, PEQU_02305, PEQU_06093, PEQU_17589, PEQU_18848, PEQU_31166, PEQU_27823,
PEQU_09791, PEQU_20651, PEQU_05328, PEQU_00890, PEQU_39599, PEQU_03756, PEQU_38606, PEQU_41102, PEQU_01709, PEQU_06031, PEQU_01674, PEQU_32334, PEQU_23671, PEQU_35735, PEQU_09140, PEQU_32248, PEQU_38064, PEQU_37142, PEQU_16333, PEQU_24791, PEQU_00784, PEQU_00605, PEQU_24147, PEQU_39558, PEQU_14817,
PEQU_38085, PEQU_10374, PEQU_08039, PEQU_09295, PEQU_33226, PEQU_06195, PEQU_25915, PEQU_40362, PEQU_33360, PEQU_26225, PEQU_04437, PEQU_07822, PEQU_02854, PEQU_39853, PEQU_06215, PEQU_04899, PEQU_12381, PEQU_11105, PEQU_15666, PEQU_15397, PEQU_20796, PEQU_33308, PEQU_06054, PEQU_15157, PEQU_29257,
PEQU_09917, PEQU_18202, PEQU_41806, PEQU_32837, PEQU_41951, PEQU_01259, PEQU_07695, PEQU_33694, PEQU_09928, PEQU_15308, PEQU_07491, PEQU_14615, PEQU_34672, PEQU_18313, PEQU_31693, PEQU_12813, PEQU_09842, PEQU_13947, PEQU_08172, PEQU_38669, PEQU_35543, PEQU_25115, PEQU_15371, PEQU_12226, PEQU_15431,
PEQU_17170, PEQU_04989, PEQU_21474, PEQU_40129, PEQU_32358, PEQU_06048, PEQU_12798, PEQU_09757, PEQU_01569, PEQU_32878, PEQU_01737, PEQU_00063, PEQU_13036, PEQU_26079, PEQU_41524, PEQU_14777, PEQU_10752, PEQU_10849, PEQU_20039, PEQU_41925, PEQU_38594, PEQU_01809, PEQU_34770, PEQU_05186, PEQU_16953,
PEQU_10710, PEQU_10699, PEQU_00346, PEQU_12218, PEQU_11862, PEQU_32897, PEQU_14998, PEQU_13683, PEQU_15334, PEQU_05161, PEQU_25924, PEQU_13838, PEQU_13090, PEQU_04168, PEQU_28700, PEQU_17690, PEQU_04304, PEQU_36059, PEQU_10797, PEQU_40523, PEQU_04172, PEQU_41461, PEQU_02502, PEQU_27776, PEQU_17123,
PEQU_13027, PEQU_02540, PEQU_10581, PEQU_40454, PEQU_03490, PEQU_21198, PEQU_42123, PEQU_10602, PEQU_13480, PEQU_32065, PEQU_36229, PEQU_14520, PEQU_24337, PEQU_41158, PEQU_40806, PEQU_00545, PEQU_23412, PEQU_41823, PEQU_37805, PEQU_33262, PEQU_14443, PEQU_03661, PEQU_14699, PEQU_13645, PEQU_08239,
PEQU_04883, PEQU_28536, PEQU_34083, PEQU_15158, PEQU_08746, PEQU_15222, PEQU_10679, PEQU_01797, PEQU_09522, PEQU_06685, PEQU_20125, PEQU_27900, PEQU_41768, PEQU_24231, PEQU_11457, PEQU_11768, PEQU_40685, PEQU_19995, PEQU_04374, PEQU_21249, PEQU_11277, PEQU_40143, PEQU_08788, PEQU_04417, PEQU_26295,
PEQU_31901, PEQU_01314, PEQU_39905, PEQU_14488, PEQU_16185, PEQU_00385, PEQU_41110, PEQU_08419, PEQU_09376, PEQU_15223, PEQU_32302, PEQU_18790, PEQU_11889, PEQU_04406, PEQU_26417, PEQU_16341, PEQU_26253, PEQU_07453, PEQU_40494, PEQU_02563, PEQU_07920, PEQU_14082, PEQU_24647, PEQU_01197, PEQU_09108,
PEQU_00023, PEQU_03763, PEQU_38801, PEQU_02753, PEQU_08100, PEQU_19981, PEQU_02714, PEQU_23642, PEQU_09325, PEQU_36315, PEQU_08367, PEQU_02282, PEQU_10751, PEQU_11342, PEQU_00815, PEQU_09172, PEQU_15518, PEQU_07399, PEQU_24940, PEQU_06799, PEQU_11800, PEQU_01676, PEQU_08965, PEQU_09517, PEQU_07028,
PEQU_17449, PEQU_31463, PEQU_20928, PEQU_02427, PEQU_17526, PEQU_19811, PEQU_23413, PEQU_31628, PEQU_29549, PEQU_28681, PEQU_12512, PEQU_07703, PEQU_34485, PEQU_18727, PEQU_06837, PEQU_16258, PEQU_01764, PEQU_40293, PEQU_14846, PEQU_37885, PEQU_38617, PEQU_05339, PEQU_26720, PEQU_38451, PEQU_15589,
PEQU_40718, PEQU_12275, PEQU_03314, PEQU_05686, PEQU_26000, PEQU_05398, PEQU_25992, PEQU_21097, PEQU_30819, PEQU_38867, PEQU_01250, PEQU_22688, PEQU_22001, PEQU_25428, PEQU_05788, PEQU_14941, PEQU_12638, PEQU_04870, PEQU_41004, PEQU_24885, PEQU_15979, PEQU_42077, PEQU_15340, PEQU_00004, PEQU_23692,
PEQU_37181, PEQU_05551, PEQU_04050, PEQU_24842, PEQU_34926, PEQU_10369, PEQU_29131, PEQU_09502, PEQU_31028, PEQU_11611, PEQU_23400, PEQU_41831, PEQU_02033, PEQU_02070, PEQU_10960, PEQU_15377, PEQU_39112, PEQU_36936, PEQU_38359, PEQU_33225, PEQU_14631, PEQU_08853, PEQU_19003, PEQU_28419, PEQU_01011,
PEQU_08245, PEQU_38512, PEQU_08413, PEQU_14818, PEQU_25034, PEQU_10427, PEQU_03604, PEQU_17758, PEQU_31382, PEQU_05715, PEQU_10530, PEQU_21477, PEQU_02631, PEQU_20275, PEQU_01268, PEQU_03184, PEQU_05747, PEQU_30546, PEQU_40051, PEQU_00424, PEQU_15311, PEQU_10139, PEQU_14328, PEQU_12300, PEQU_31765,
PEQU_01792, PEQU_04611, PEQU_34859, PEQU_14601, PEQU_03401, PEQU_34010, PEQU_14554, PEQU_28896, PEQU_04796, PEQU_06929, PEQU_34471, PEQU_12398, PEQU_15522, PEQU_27912, PEQU_07882, PEQU_11056, PEQU_29635, PEQU_03344, PEQU_41757, PEQU_12459, PEQU_03695, PEQU_18814, PEQU_06753, PEQU_14480, PEQU_41404,
PEQU_33924, PEQU_08955, PEQU_37599, PEQU_38340, PEQU_26052, PEQU_37520, PEQU_24035, PEQU_15491, PEQU_28495, PEQU_07988, PEQU_38758, PEQU_40827, PEQU_18130, PEQU_20029, PEQU_01663, PEQU_01697, PEQU_42195, PEQU_41198, PEQU_21815, PEQU_17287, PEQU_08804, PEQU_08311, PEQU_31964, PEQU_04067, PEQU_38780,
PEQU_35149, PEQU_32632, PEQU_17260, PEQU_34173, PEQU_28616, PEQU_26940, PEQU_00919, PEQU_15123, PEQU_38153, PEQU_15867, PEQU_40377, PEQU_21315, PEQU_01071, PEQU_04904, PEQU_29428, PEQU_37106, PEQU_18928, PEQU_00817, PEQU_35958, PEQU_27723, PEQU_09897, PEQU_16311, PEQU_06426, PEQU_23493, PEQU_27915,
PEQU_20724, PEQU_11057, PEQU_14550, PEQU_05613, PEQU_16811, PEQU_25415, PEQU_01527, PEQU_14660, PEQU_24057, PEQU_39429, PEQU_15143, PEQU_15561, PEQU_19496, PEQU_00302, PEQU_10236, PEQU_17294, PEQU_15856, PEQU_31523, PEQU_29045, PEQU_15362, PEQU_42134, PEQU_23071, PEQU_25810, PEQU_26244, PEQU_08325,
PEQU_28842, PEQU_08082, PEQU_09548, PEQU_10875, PEQU_19841, PEQU_04799, PEQU_35150, PEQU_11736, PEQU_04681, PEQU_10541, PEQU_21866, PEQU_07616, PEQU_15339, PEQU_19557, PEQU_01391, PEQU_11223, PEQU_00030, PEQU_02942, PEQU_38752, PEQU_02619, PEQU_33029, PEQU_36123, PEQU_34583, PEQU_08476, PEQU_19725,
PEQU_04507, PEQU_25036, PEQU_09745, PEQU_17227, PEQU_32108, PEQU_39931, PEQU_16405, PEQU_15249, PEQU_14958, PEQU_14570, PEQU_42266, PEQU_31977, PEQU_19563, PEQU_36406, PEQU_20923, PEQU_20566, PEQU_16261, PEQU_19174, PEQU_07153, PEQU_25866, PEQU_05586, PEQU_07596, PEQU_24560, PEQU_11341, PEQU_14236,
PEQU_13325, PEQU_08453, PEQU_12080, PEQU_16314, PEQU_03206, PEQU_42169, PEQU_36433, PEQU_01877, PEQU_16805, PEQU_15635, PEQU_12968, PEQU_24145, PEQU_16059, PEQU_03814, PEQU_21496, PEQU_05386, PEQU_41665, PEQU_27322, PEQU_36070, PEQU_19489, PEQU_22097, PEQU_09918, PEQU_06735, PEQU_08194, PEQU_07464,
PEQU_13043, PEQU_02221, PEQU_16829, PEQU_09599, PEQU_03550, PEQU_14812, PEQU_21084, PEQU_22498, PEQU_39709, PEQU_41523, PEQU_07490, PEQU_10882, PEQU_21872, PEQU_26747, PEQU_08925, PEQU_17448, PEQU_04449, PEQU_27020, PEQU_24807, PEQU_04938, PEQU_13706, PEQU_14669, PEQU_14803, PEQU_04164, PEQU_04053,
PEQU_30315, PEQU_17328, PEQU_24213, PEQU_33518, PEQU_14111, PEQU_13490, PEQU_15894, PEQU_07819, PEQU_07881, PEQU_40274, PEQU_38785, PEQU_15985, PEQU_13410, PEQU_38800, PEQU_25280, PEQU_21185, PEQU_11651, PEQU_02603, PEQU_12465, PEQU_21073, PEQU_09626, PEQU_38729, PEQU_39713, PEQU_03364, PEQU_02012,
PEQU_31802, PEQU_00826, PEQU_12935, PEQU_09621, PEQU_13345, PEQU_17893, PEQU_10279, PEQU_08223, PEQU_31267, PEQU_36346, PEQU_34656, PEQU_17385, PEQU_34449, PEQU_03167, PEQU_34176, PEQU_01499, PEQU_15169, PEQU_19724, PEQU_03978, PEQU_10439, PEQU_30136, PEQU_28105, PEQU_35311, PEQU_03644, PEQU_26436,
PEQU_27146, PEQU_06950, PEQU_04657, PEQU_05877, PEQU_33402, PEQU_37881, PEQU_14578, PEQU_16319, PEQU_41026, PEQU_16009, PEQU_38018, PEQU_05086, PEQU_14388, PEQU_24274, PEQU_30305, PEQU_11415, PEQU_11441, PEQU_03320, PEQU_00415, PEQU_04811, PEQU_34144, PEQU_29969, PEQU_07943, PEQU_09404, PEQU_00736,
PEQU_11911, PEQU_13868, PEQU_03328, PEQU_26432, PEQU_20159, PEQU_21280, PEQU_34746, PEQU_14536, PEQU_40931, PEQU_00889, PEQU_35043, PEQU_01948, PEQU_41890, PEQU_14918, PEQU_16540, PEQU_04261, PEQU_06571, PEQU_42006, PEQU_32691, PEQU_35022, PEQU_15406, PEQU_40019, PEQU_13310, PEQU_24586, PEQU_35075,
PEQU_05272, PEQU_27315, PEQU_03943, PEQU_09665, PEQU_38480, PEQU_05480, PEQU_10856, PEQU_04703, PEQU_33993, PEQU_03142, PEQU_39521, PEQU_38197, PEQU_34109, PEQU_23304, PEQU_02840, PEQU_22884, PEQU_02103, PEQU_17520, PEQU_07689, PEQU_05181, PEQU_00543, PEQU_09615, PEQU_36905, PEQU_26171, PEQU_31688,
PEQU_11953, PEQU_03833, PEQU_12832, PEQU_17798, PEQU_31442, PEQU_03110, PEQU_03258, PEQU_39516, PEQU_17321, PEQU_09741, PEQU_10539, PEQU_18530, PEQU_04957, PEQU_16462, PEQU_30066, PEQU_13888, PEQU_15980, PEQU_04355, PEQU_11912, PEQU_15323, PEQU_19384, PEQU_40040, PEQU_22425, PEQU_07938, PEQU_07450,
PEQU_15482, PEQU_39137, PEQU_14729, PEQU_32694, PEQU_15220, PEQU_02998, PEQU_17800, PEQU_07099, PEQU_10766, PEQU_08797, PEQU_17799, PEQU_29956, PEQU_21685, PEQU_15426, PEQU_02526, PEQU_24163, PEQU_07415, PEQU_15829, PEQU_28030, PEQU_07802, PEQU_13377, PEQU_38072, PEQU_00103, PEQU_13088, PEQU_04408,
PEQU_14254, PEQU_06090, PEQU_00459, PEQU_10529, PEQU_10857, PEQU_13297, PEQU_12230, PEQU_12528, PEQU_11794, PEQU_40296, PEQU_02341, PEQU_05222, PEQU_27925, PEQU_03173, PEQU_21473, PEQU_06347, PEQU_05835, PEQU_37228, PEQU_06809, PEQU_25855, PEQU_11893, PEQU_17091, PEQU_33683, PEQU_18292, PEQU_09464,
PEQU_00455, PEQU_15184, PEQU_39125, PEQU_14639, PEQU_04841, PEQU_10610, PEQU_27311, PEQU_31653, PEQU_34938, PEQU_15732, PEQU_02067, PEQU_09145, PEQU_06456, PEQU_23179, PEQU_40338, PEQU_40463, PEQU_02836, PEQU_31870, PEQU_02729, PEQU_28944, PEQU_05967, PEQU_27398, PEQU_06679, PEQU_11752, PEQU_12057,
PEQU_10200, PEQU_05614, PEQU_41824, PEQU_33626, PEQU_12632, PEQU_10370, PEQU_04776, PEQU_31564, PEQU_05830, PEQU_26312, PEQU_34937, PEQU_21075, PEQU_14616, PEQU_40783, PEQU_05552, PEQU_17571, PEQU_07941, PEQU_02463, PEQU_21550, PEQU_41021, PEQU_18566, PEQU_06196, PEQU_23657, PEQU_29539, PEQU_10286,
PEQU_00709, PEQU_16860, PEQU_08691, PEQU_35851, PEQU_09027, PEQU_25323, PEQU_30896, PEQU_13689, PEQU_18338, PEQU_06271, PEQU_03677, PEQU_05587, PEQU_39465, PEQU_10627, PEQU_09729, PEQU_30022, PEQU_37178, PEQU_03548, PEQU_12911, PEQU_04470, PEQU_08958, PEQU_38943, PEQU_37306, PEQU_04506, PEQU_31589,
PEQU_27319, PEQU_30089, PEQU_03964, PEQU_05591, PEQU_10511, PEQU_30314, PEQU_32177, PEQU_12960, PEQU_18198, PEQU_40445, PEQU_28760, PEQU_02766, PEQU_41584, PEQU_12168, PEQU_17965, PEQU_23213, PEQU_06619, PEQU_14796, PEQU_04991, PEQU_31971, PEQU_39460, PEQU_21186, PEQU_29827, PEQU_34182, PEQU_09146,
PEQU_41587, PEQU_05118, PEQU_10538, PEQU_01575, PEQU_21364, PEQU_30923, PEQU_22919, PEQU_04546, PEQU_04954, PEQU_37585, PEQU_26631, PEQU_04141, PEQU_18504, PEQU_07347, PEQU_00127, PEQU_05561, PEQU_02298, PEQU_08094, PEQU_39395, PEQU_10393, PEQU_34008, PEQU_14806, PEQU_31797, PEQU_32687, PEQU_15758,
PEQU_38682, PEQU_11711, PEQU_10753, PEQU_07471, PEQU_14510, PEQU_09933, PEQU_29952, PEQU_42261, PEQU_17489, PEQU_12292, PEQU_34668, PEQU_13836, PEQU_11313, PEQU_16954, PEQU_21676, PEQU_19263, PEQU_41438, PEQU_38076, PEQU_07048, PEQU_21558, PEQU_40767, PEQU_22303, PEQU_21495, PEQU_28762, PEQU_02132,
PEQU_11564, PEQU_22698, PEQU_16260, PEQU_15839, PEQU_18223, PEQU_07447, PEQU_33546, PEQU_12077, PEQU_23217, PEQU_30787, PEQU_33449, PEQU_41747, PEQU_07203, PEQU_16204, PEQU_25461, PEQU_13545, PEQU_31535, PEQU_37729, PEQU_00387, PEQU_25959, PEQU_34177, PEQU_07280, PEQU_41786, PEQU_18985, PEQU_04499

Regulon: PEQU_10543 targets
